One subsystem of synthetic bacterium JCVI-Syn3A (charlesrocabert/gbapy), a genome-scale metabolic model of synthetic bacterium JCVI-Syn3A: 84 reactions.

Boundary reactions, extracellular, both ways: 5-formyltetrahydrofolate; Acetate; Adenine; Adenosine; Tetra-L-alanine; L-Alanine; Tetra-L-arginine; L-Arginine; Tetra-L-asparagine; L-Asparagine; Tetra-L-aspartate; L-Aspartate; Calcium; cholesterol; Chloride; CO2; CoA; L-Cysteine; Cytidine; Deoxyadenosine; Deoxycytidine; Deoxyguanosine; Deoxyuridine; fatty acid; Formate; D-Glucose; Tetra-L-glutamine; L-Glutamine; Tetra-L-glutamate; L-Glutamate; Tetra-glycine; Glycine; Glycerol; Guanosine; Guanine; H2O; H+; L-homocysteine; Tetra-L-histidine; L-Histidine; Tetra-L-isoleucine; L-Isoleucine; Potassium; Tetra-L-leucine; L-Leucine; lipoyllysine; Tetra-L-lysine; L-Lysine; Tetra-L-methionine; L-Methionine; Magnesium; Sodium; Nicotinate; NH3; O2; Tetra-L-phenylalanine; L-Phenylalanine; Phosphate; Tetra-L-proline; L-Proline; pyridoxal phosphate; riboflavin; Tetra-L-serine; L-Serine; spermine; triacylglycerol; thiamin diphosphate; Tetra-L-threonine; L-Threonine; Thymidine; Tetra-L-tryptophan; L-Tryptophan; Tetra-L-tyrosine; L-Tyrosine; Uracil; Uridine; Tetra-L-valine; L-Valine.

Boundary reactions, extracellular, leaves the system: Acetaldehyde; N-Acetyl-D-mannosamine; D-Glucosamine; L-Lactate; D-Mannose; Pyruvate.

Subsystem: Exchange